A KEGG organism pathway
Organism: Fusobacterium animalis 7_1 (Prokaryotes > Bacteria > Fusobacteriota > Fusobacterium)
Projected from a reference pathway through KEGG orthologs, so not all of it need apply to this organism.

[Genes]
* FSDG_00142: RNA polymerase sigma factor RpoD [K03086]
* FSDG_00143: sigma-70 family RNA polymerase sigma factor [K03086]
* FSDG_00706: RNA polymerase sigma-54 factor [K03092]

Name of this pathway: Flagellar assembly - Fusobacterium animalis 7_1
KEGG pathway fne02040
Class: Cellular Processes > Cell motility
